Clusters of the STRING functional association network
Organism: Methanobrevibacter ruminantium M1

DNA replication, and DNA recombination: MRU_RS00005, MRU_RS00580, radA, pcn, MRU_RS01380, MRU_RS11175, fen, topA, MRU_RS02150, dnll, radB, mcm, xerC, priB, priA, mre11, MRU_RS05625, rfcL, rfcS, polB2, MRU_RS09055, rnhB, top6A, top6B, polB1, MRU_RS10500, MRU_RS10655, polD1
DNA replication, and DNA recombination and repair protein Rad51-like, C-terminal: MRU_RS00580, radA, pcn, MRU_RS01380, MRU_RS11175, fen, topA, MRU_RS02150, radB, mcm, priB, priA, mre11, MRU_RS05625, rfcL, rfcS, polB2, MRU_RS09055, rnhB, polB1, MRU_RS10500, polD1
DNA replication: pcn, MRU_RS01380, MRU_RS11175, fen, MRU_RS02150, mcm, priB, priA, rfcL, rfcS, polB2, rnhB, polB1, polD1
DNA replication: pcn, fen, priB, priA, polB2, polB1, polD1
Mixed, incl. Helix-hairpin-helix DNA-binding motif, class 1, and TOPRIM domain: MRU_RS00580, radA, topA, mre11, MRU_RS05625, MRU_RS10500
Nucleotide excision repair, and DNA-(apurinic or apyrimidinic site) endonuclease activity: ogg, uvrB, MRU_RS05580, xth1, uvrA1, MRU_RS05710, MRU_RS05930, uvrC, uvrA2, xth2, nth, MRU_RS09285
Nucleotide excision repair: uvrB, MRU_RS05580, uvrA1, MRU_RS05710, MRU_RS05930, uvrC, uvrA2
DNA-(apurinic or apyrimidinic site) endonuclease activity, and HhH-GPD domain: ogg, xth1, xth2, nth, MRU_RS09285
Mixed, incl. tRNA processing, and Transcription: MRU_RS00800, rpoF, MRU_RS00875, MRU_RS00900, polD2, lysS, mptE, MRU_RS02405, MRU_RS02410, trpY, spt5, MRU_RS02640, MRU_RS02890, mutS2, MRU_RS03375, MRU_RS03380, MRU_RS03470, tiaS, dnaG, MRU_RS03695, coaD, MRU_RS04245, MRU_RS04820, MRU_RS05130, MRU_RS05135, ribC, MRU_RS06255, uspA1, mru_1348, MRU_RS06805, cgi121, MRU_RS07395, rpoE2, rpoE1, MRU_RS07455, endA, nac, tgtA2, MRU_RS07570, recJ2, MRU_RS08440, ribL, MRU_RS08835, mptD, MRU_RS09475, hjc, MRU_RS10235, recJ1, MRU_RS10555, ribK
Mixed, incl. tRNA processing, and Transcription: MRU_RS00800, rpoF, MRU_RS00875, MRU_RS00900, polD2, lysS, mptE, MRU_RS02405, MRU_RS02410, trpY, spt5, MRU_RS02640, MRU_RS02890, mutS2, MRU_RS03375, MRU_RS03380, MRU_RS03470, tiaS, dnaG, MRU_RS03695, coaD, MRU_RS04245, MRU_RS04820, ribC, MRU_RS06255, uspA1, mru_1348, MRU_RS06805, cgi121, MRU_RS07395, rpoE2, rpoE1, MRU_RS07455, endA, recJ2, MRU_RS08440, ribL, MRU_RS08835, mptD, MRU_RS09475, hjc, MRU_RS10235, recJ1, MRU_RS10555, ribK
Mixed, incl. Nucleotidyltransferase, and tRNA processing: MRU_RS00800, MRU_RS00900, polD2, lysS, mptE, MRU_RS02405, MRU_RS02410, trpY, spt5, MRU_RS02890, MRU_RS03470, tiaS, dnaG, MRU_RS03695, coaD, MRU_RS04820, ribC, MRU_RS06255, MRU_RS07395, rpoE2, rpoE1, MRU_RS07455, endA, MRU_RS08440, ribL, MRU_RS08835, mptD, MRU_RS09475, ribK
Mixed, incl. Tetrahydromethanopterin metabolic process, and tRNA wobble base modification: mptE, MRU_RS02405, MRU_RS02410, trpY, MRU_RS02890, MRU_RS03470, tiaS, coaD, MRU_RS04820, MRU_RS07395, mptD, MRU_RS09475
Mixed, incl. tRNA wobble base modification, and TGT, patch-forming C2 domain superfamily: MRU_RS02410, trpY, MRU_RS02890, MRU_RS03470, tiaS, MRU_RS04820
Mixed, incl. Protein of unknown function DUF655, and RNA polymerase complex: MRU_RS00800, MRU_RS00900, polD2, spt5, dnaG, MRU_RS03695, MRU_RS06255, rpoE2, rpoE1, endA, MRU_RS08440, MRU_RS08835
RNA polymerase complex, and Protein of unknown function DUF655: MRU_RS00800, spt5, dnaG, rpoE2, rpoE1, endA
Mixed, incl. DHHA1 domain, and UspA: rpoF, MRU_RS00875, MRU_RS02640, mutS2, MRU_RS03375, MRU_RS03380, MRU_RS04245, uspA1, MRU_RS06805, recJ2, hjc, MRU_RS10235, recJ1
Mixed, incl. DHHA1 domain, and Ribosomal protein L5 domain superfamily: rpoF, MRU_RS00875, MRU_RS02640, MRU_RS06805, recJ2, hjc, recJ1
Mixed, incl. Queuine tRNA-ribosyltransferase-like, and Oxidoreductase activity, acting on the CH-NH group of donors: MRU_RS05130, MRU_RS05135, nac, tgtA2, MRU_RS07570
Mixed, incl. Nucleobase-containing compound kinase activity, and Coenzyme A biosynthetic process: cyaA, MRU_RS02005, tmk1, adk, cmk, coaA, dut, coaE, panC, tmk2, MRU_RS06430, panE, ndk, mptA, coaBC, surE1, thyA
Mixed, incl. Nucleobase-containing compound kinase activity, and Deoxyribonucleoside monophosphate metabolic process: cyaA, MRU_RS02005, tmk1, adk, cmk, dut, tmk2, MRU_RS06430, ndk, mptA, surE1, thyA
Deoxyribonucleotide biosynthetic process, and Thymidylate kinase: tmk1, dut, tmk2, MRU_RS06430, surE1, thyA
Nucleobase-containing compound kinase activity, and Cyclase activity: cyaA, MRU_RS02005, adk, cmk, ndk, mptA
Coenzyme A biosynthetic process: coaA, coaE, panC, panE, coaBC
Amino-acid biosynthesis, and Phenylalanine, tyrosine and tryptophan biosynthesis: hisG1, glyA, hisF, argD, lysA, dapF, hisH, trpE, trpG, trpD, trpC, trpF, trpB1, trpA, serB, hisC, tyrA1, MRU_RS02570, MRU_RS04170, dapL, ligT, aroA-2, aroB, MRU_RS05075, hisD, argJ, argB, hisG2, aroD, hom, aroE, hisI, argH, thrC, aroC, aroA, asd, dapB, dapA, ask, aroH, aroK, hisA, argC, mfnA, tyrA2, pheA, argG, hisE, argF, hisB, trpB2
Amino-acid biosynthesis, and Anthranilate synthase activity: hisG1, glyA, hisF, argD, lysA, dapF, hisH, trpE, trpG, trpD, trpC, trpF, trpB1, trpA, serB, hisC, dapL, MRU_RS05075, hisD, argJ, argB, hisG2, hom, hisI, argH, thrC, asd, dapB, dapA, ask, hisA, argC, argG, hisE, argF, hisB, trpB2
Histidine metabolism, and Tryptophan metabolic process: hisG1, glyA, hisF, hisH, trpE, trpG, trpD, trpC, trpF, trpB1, trpA, serB, hisC, MRU_RS05075, hisD, hisG2, hisI, hisA, hisE, hisB, trpB2
Histidine metabolism: hisG1, hisF, hisH, hisC, hisD, hisG2, hisI, hisA, hisE, hisB
Histidine biosynthesis: hisF, hisH, hisD, hisA, hisB
Tryptophan metabolic process: trpE, trpG, trpD, trpC, trpF, trpB1, trpA
Lysine biosynthesis, and Arginine biosynthetic process: argD, lysA, dapF, dapL, argJ, argB, hom, argH, thrC, asd, dapB, dapA, ask, argC, argG, argF
Lysine biosynthesis: lysA, dapF, asd, dapB, dapA, ask
Arginine biosynthesis: argD, argJ, argB, argH, argC, argG
Phenylalanine, tyrosine and tryptophan biosynthesis: tyrA1, MRU_RS02570, MRU_RS04170, ligT, aroA-2, aroB, aroD, aroE, aroC, aroA, aroH, aroK, mfnA, tyrA2, pheA
Chorismate biosynthetic process: aroD, aroE, aroC, aroA, aroK
Novobiocin biosynthesis, and ACT domain: tyrA1, MRU_RS02570, MRU_RS04170, aroH, tyrA2, pheA
Ribonucleoside monophosphate biosynthetic process, and GlmS/AgaS, SIS domain 1: pyrB, purL, apt, purB, MRU_RS01315, glnA1, surE2, glmM1, gshF, purP, purA, ddl, pyrF, asnB, guaB, glmS1, MRU_RS06645, MRU_RS06865, guaAb, guaA, purF, glmS2, purC, purS, purQ, pyrI, MRU_RS08670, pyrE2, carB, carA, purO, pyrC, purM, pyrK, pyrD, glnA2, MRU_RS10550, purD, purE2
Ribonucleoside monophosphate biosynthetic process, and Carbohydrate kinase PfkB: pyrB, purL, apt, purB, MRU_RS01315, surE2, purP, purA, ddl, pyrF, asnB, guaB, MRU_RS06645, MRU_RS06865, guaAb, guaA, purF, purC, purS, purQ, pyrI, pyrE2, carB, carA, purO, pyrC, purM, pyrK, pyrD, MRU_RS10550, purD, purE2
Purine biosynthesis, and Carbohydrate kinase PfkB: purL, apt, purB, MRU_RS01315, surE2, purP, purA, asnB, guaB, MRU_RS06645, guaAb, guaA, purF, purC, purS, purQ, purO, purM, MRU_RS10550, purD, purE2
De novo IMP biosynthetic process: purL, purB, purP, purA, asnB, purF, purC, purS, purQ, purO, purM, purD, purE2
De novo IMP biosynthetic process: purL, purC, purS, purQ, purM, purD, purE2
